A KEGG organism pathway
Organism: Fodinisporobacter ferrooxydans (Prokaryotes > Bacteria > Bacilli > Fodinisporobacter)
Projected from a reference pathway through KEGG orthologs, so not all of it need apply to this organism.
Only part of this genome's gene assignments is listed here.

Genes
- secA (LSG31_03740): preprotein translocase subunit SecA [K03070; EC 7.4.2.8]
- secE (LSG31_06465): preprotein translocase subunit SecE [K03073]
- secG (LSG31_03045): preprotein translocase subunit SecG [K03075]
- secY (LSG31_06645): preprotein translocase subunit SecY [K03076]
- lepB (LSG31_06535): signal peptidase I [K03100; EC 3.4.21.89]
- lspA (LSG31_14795): signal peptidase II [K03101; EC 3.4.23.36]
- ffh (LSG31_15090): signal recognition particle subunit SRP54 [K03106; EC 3.6.5.4]
- ftsY (LSG31_15080): fused signal recognition particle receptor [K03110]
- tatA (LSG31_08620): sec-independent protein translocase protein TatA [K03116]
- tatA (LSG31_09690): sec-independent protein translocase protein TatA [K03116]
- tatA (LSG31_18465): sec-independent protein translocase protein TatA [K03116]
- tatC (LSG31_08625): sec-independent protein translocase protein TatC [K03118]
- yajC (LSG31_11525): preprotein translocase subunit YajC [K03210]
- secD (LSG31_11550): SecD/SecF fusion protein [K12257]

The pathway described above: Protein export - Fodinisporobacter ferrooxydans
KEGG pathway ffe03060
Class: Genetic Information Processing > Folding, sorting and degradation
